EMBL GEMs Ilumatobacter coccineus YM16 304: Alternate Carbon Metabolism
Organism: Ilumatobacter coccineus YM16 304
82 reactions and 81 genes.
The model file names no subsystems; reactions are grouped by the subsystem or pathway that their identifiers have in BiGG, VMH, KEGG or MetaCyc, so a group may be only a fragment of its pathway.

- 3-hydroxycinnamic acid + H+ + NADH + O2 → 2,3-dihydroxicinnamic acid + H2O + NAD+ in the cytosol. 3-hydroxycinnamate hydroxylase (EC 1.14.13.127), no gene assigned.
- 2,3-dihydroxicinnamic acid + O2 → H+ + 2-hydroxy-6-ketononatrienedioate in the cytosol. 2,3-dihydroxycinnamate 1,2-dioxygenase (EC 1.13.11.16), no gene assigned.
- H2O + 2-hydroxy-6-ketononatrienedioate → Fumarate + H+ + 2-Oxopent-4-enoate in the cytosol. 2-hydroxy-6-ketononotrienedioate hydrolase (EC 3.7.1.14), encoded by WP_051071266.1 or WP_083908213.1.
- H2O + 2-Oxopent-4-enoate → 4-Hydroxy-2-oxopentanoate in the cytosol. 2-oxopent-4-enoate hydratase (EC 4.2.1.80), encoded by WP_083908506.1.
- 4-Hydroxy-2-oxopentanoate → Acetaldehyde + Pyruvate in the cytosol. 4-hydroxy-2-oxopentanoate aldolase (EC 4.1.3.39), no gene assigned.
- Acetaldehyde + H2O + NAD+ → Acetate + 2 H+ + NADH in the cytosol. Aldehyde dehydrogenase (acetaldehyde, NAD) (EC 1.2.1.5), encoded by WP_015442720.1.
- Methylisocitrate ⇌ Pyruvate + Succinate in the cytosol. Methylisocitrate lyase (EC 4.1.3.30), encoded by WP_015442574.1.
- Succinyl-CoA + 3-Methylbutanoic acid ⇌ Succinate + Isovaleryl-CoA in the cytosol. 3-oxoacid CoA-transferase (Succinyl-CoA: 3-methylbutanoate), encoded by WP_015441291.1.
- 4-Methyl-2-oxopentanoate + CoA + Ferredoxin (oxidized form 4:2) ⇌ CO2 + H+ + Isovaleryl-CoA + Ferredoxin (reduced form 4:2) in the cytosol. 4-methyl-2-oxopentaoate dehydrogenase (ferredoxin), no gene assigned.
- (S)-3-Methyl-2-oxopentanoate + CoA + Ferredoxin (oxidized form 4:2) ⇌ CO2 + H+ + 2-Methylbutanoyl-CoA + Ferredoxin (reduced form 4:2) in the cytosol. 3-methyl-2-oxopentanoate dehydrogenase (ferredoxin), no gene assigned.
- 5-Dehydro-D-gluconate + H+ + NADPH ⇌ D-Gluconate + NADP+ in the cytosol. 5-dehydro-D-gluconate reductase (EC 1.1.1.69), encoded by WP_083908407.1.
- Arbutin 6-phosphate + H2O → D-Glucose 6-phosphate + Hydroquinone in the cytosol. Arbutin 6-phosphate glucohydrolase (EC 3.2.1.86), encoded by WP_015443671.1.
- D-Glucose 1-phosphate ⇌ D-Glucose 6-phosphate in the cytosol. Phosphoglucomutase (EC 5.4.2.5), encoded by WP_015440443.1.
- D-Glucose 6-phosphate + UDPglucose → H+ + Alpha,alpha'-Trehalose 6-phosphate + UDP in the cytosol. Alpha,alpha-trehalose-phosphate synthase (UDP-forming) (EC 2.4.1.15), encoded by WP_015441060.1.
- H2O + Alpha,alpha'-Trehalose 6-phosphate → Phosphate + Trehalose in the cytosol. Trehalose-phosphatase (EC 3.1.3.12), encoded by WP_083908259.1 or (WP_015441119.1 and WP_083908259.1).
- Trehalose ⇌ Maltose in the cytosol. Maltose trehalose isomerase (EC 5.4.99.16), encoded by WP_041300326.1.
- N-acetylmuramate 6-phosphate + H2O → N-Acetyl-D-glucosamine 6-phosphate + D-Lactate in the cytosol. N-acetylmuramate 6-phosphate hydrolase (EC 4.2.1.126), no gene assigned.
- D-Glyceraldehyde + H+ + NADH ⇌ Glycerol + NAD+ in the cytosol. Alcohol dehydrogenase (glycerol) (EC 1.1.1.72), encoded by WP_015443060.1.
- ATP + Glycerol → ADP + Glycerol 3-phosphate + H+ in the cytosol. Glycerol kinase (EC 2.7.1.30), encoded by WP_015441482.1 or WP_015442736.1.
- Glycerol 3-phosphate + NADP+ ⇌ Dihydroxyacetone phosphate + H+ + NADPH in the cytosol. Glycerol-3-phosphate dehydrogenase (NADP) (EC 1.1.1.94), encoded by WP_015441056.1.
- Allantoate + 2 H+ + 2 H2O → CO2 + 2 Ammonium + (-)-Ureidoglycolate in the cytosol. Allantoate amidohydrolase (EC 3.5.3.9), no gene assigned.
- L-Arabinose ⇌ L-Ribulose in the cytosol. L-arabinose isomerase (EC 5.3.1.4), no gene assigned.
- ATP + L-Ribulose → ADP + H+ + L-Ribulose 5-phosphate in the cytosol. L-ribulokinase (L-ribulose) (EC 2.7.1.16), encoded by WP_015442361.1 or WP_015443580.1.
- L-Ribulose 5-phosphate ⇌ D-Xylulose 5-phosphate in the cytosol. L-ribulose-phosphate 4-epimerase (EC 5.1.3.4), encoded by WP_015443578.1.
- L-Arginine + H2O → L-Citrulline + Ammonium in the cytosol. Arginine deiminase (EC 3.5.3.6), encoded by WP_015440223.1 or WP_083908442.1.
- H2O + 6pgg c → D-Glucose 6-phosphate + D-Glucose in the cytosol. 6-phospho-beta-glucosidase, encoded by WP_015443671.1.
- D-Glucose ⇌ D-Fructose in the cytosol. Xylose isomerase (EC 5.3.1.5), encoded by WP_015442731.1.
- ATP + D-Fructose → ADP + D-Fructose 6-phosphate + H+ in the cytosol. Hexokinase (D-fructose:ATP) (EC 2.7.1.4), encoded by WP_015439864.1 or WP_015441478.1.
- D-Mannose 6-phosphate ⇌ D-Fructose 6-phosphate in the cytosol. Mannose-6-phosphate isomerase (EC 5.3.1.8), encoded by WP_015442302.1.
- H2O + Cyclic diguanosine monophosphate → H+ + 5-Phosphoguanylyl(3->5)guanosine in the cytosol. 3,5-cyclic-nucleotide phosphodiesterase, encoded by WP_015439701.1 or WP_015440507.1 or WP_015441538.1 or WP_015442953.1 or WP_015443831.1 or WP_051071355.1 or WP_083908387.1.
- Cytidine + H2O → Cytosine + D-Ribose in the cytosol. Cytidine hydrolase (EC 3.2.2.8), encoded by WP_015440612.1.
- ATP + D-Ribose → ADP + H+ + Alpha-D-Ribose 5-phosphate in the cytosol. Ribokinase (EC 2.7.1.15), encoded by WP_015442148.1 or WP_015443593.1.
- 2,4-Dihydroxyhept-2-enedioate → Pyruvate + Succinic semialdehyde in the cytosol. 2,4-dihydroxyhept-2-ene-1,7-dioic acid aldolase (EC 4.1.2.52), encoded by WP_051071303.1.
- D-tartrate → H2O + Oxaloacetate in the cytosol. D(-)-tartrate dehydratase (EC 4.2.1.81), encoded by WP_015440954.1.
- H2O + Oxaloacetate + Propanoyl-CoA → 2-Methylcitrate + CoA + H+ in the cytosol. 2-methylcitrate synthase (EC 2.3.3.5), no gene assigned.
- Formyl-CoA + Oxalate ⇌ Formate + Oxalyl-CoA in the cytosol. Formyl-CoA Transferase (EC 2.8.3.16), encoded by WP_015443529.1.
- Beta D-Galactose → D-Galactose in the periplasm. Aldose-1-epimerase (EC 5.1.3.3), encoded by WP_015440780.1.
- H2O + Melibiose → D-Galactose + D-Glucose in the cytosol. A-galactosidase (melibiose) (EC 3.2.1.22), encoded by WP_015442725.1 or WP_041298392.1.
- ATP + D-Galactose ⇌ ADP + Alpha-D-Galactose 1-phosphate + H+ in the cytosol. Galactokinase (EC 2.7.1.6), encoded by WP_015441859.1 or WP_051071376.1.
- Alpha-D-Galactose 1-phosphate + UDPglucose ⇌ D-Glucose 1-phosphate + UDPgalactose in the cytosol. UDPglucose--hexose-1-phosphate uridylyltransferase (EC 2.7.7.12), encoded by WP_015440647.1.
- UDPglucose ⇌ UDPgalactose in the cytosol. UDPglucose 4-epimerase (EC 5.1.3.2), encoded by WP_015441004.1 or WP_015441025.1 or WP_015441779.1 or WP_015442084.1 or WP_015442423.1 or WP_015442586.1 or WP_083908473.1.
- D-Glucuronate ⇌ D-Fructuronate in the cytosol. Glucuronate isomerase (D-glucuronate) (EC 5.3.1.12), no gene assigned.
- D-Mannonate + NAD+ ⇌ D-Fructuronate + H+ + NADH in the cytosol. Mannonate oxidoreductase (EC 1.1.1.57), encoded by WP_083908161.1.
- H+ + Hydroxypyruvate + NADH → (R)-Glycerate + NAD+ in the cytosol. Hydroxypyruvate reductase (NADH) (EC 1.1.1.81), encoded by WP_015440831.1 or WP_015443004.1.
- Myo-Inositol + NADP+ ⇌ H+ + NADPH + 2-Inosose in the cytosol. Ketoinositol reductase, encoded by WP_083908343.1.
- H2O + Lactose → D-Galactose + D-Glucose in the cytosol. B-galactosidase (EC 3.2.1.23), encoded by WP_015439801.1.
- H2O + L-Lactaldehyde + NAD+ → 2 H+ + L-Lactate + NADH in the cytosol. Lactaldehyde dehydrogenase (EC 1.2.1.22), encoded by WP_015443060.1.
- H+ + L-Lactaldehyde + NADH ⇌ (S)-Propane-1,2-diol + NAD+ in the cytosol. Lacaldehyde reductase (S-propane-1,2-diol forming) (EC 1.1.1.77), encoded by WP_015441264.1 or WP_015442720.1.
- H2O + Maltoheptaose → D-Glucose + Maltohexaose in the cytosol. Maltodextrin glucosidase (maltoheptaose) (EC 3.2.1.20), encoded by WP_015442725.1.
- H2O + Maltohexaose → D-Glucose + Maltopentaose in the cytosol. Maltodextrin glucosidase (maltohexaose) (EC 3.2.1.20), encoded by WP_015442725.1.
- H2O + Maltopentaose → D-Glucose + Maltotetraose in the cytosol. Maltodextrin glucosidase (maltopentaose) (EC 3.2.1.74), encoded by WP_015442725.1.
- H2O + Maltotetraose → D-Glucose + Maltotriose in the cytosol. Maltodextrin glucosidase (maltotetraose), encoded by WP_015442725.1.
- H2O + Maltotriose → D-Glucose + Maltose in the cytosol. Maltodextrin glucosidase (maltotriose) (EC 3.2.1.20), encoded by WP_015442725.1.
- Succinyl-CoA → (S)-Methylmalonyl-CoA in the cytosol. Methylmalonyl-CoA mutase, encoded by WP_015443375.1.
- (R)-Methylmalonyl-CoA ⇌ (S)-Methylmalonyl-CoA in the cytosol. Methylmalonyl-CoA epimerase (EC 5.1.99.1), encoded by WP_015441899.1.
- Succinyl-CoA → (R)-Methylmalonyl-CoA in the cytosol. Methylmalonyl-CoA mutase (EC 5.4.99.2), encoded by WP_015443375.1 or (WP_015442458.1 and WP_051071492.1).
- D-Mannonate → 2-Dehydro-3-deoxy-D-gluconate + H2O in the cytosol. D-mannonate hydrolyase (EC 4.2.1.8), no gene assigned.
- H+ + NADPH + O2 + Phenylacetyl-CoA → H2O + NADP+ + Ring 1,2-epoxyphenylacetyl-CoA in the cytosol. Ring 1,2-phenylacetyl-CoA epoxidase (NADPH), no gene assigned.
- Ring 1,2-epoxyphenylacetyl-CoA ⇌ 2-oxepin-2(3H)-ylideneacetyl-CoA in the cytosol. Ring 1,2-epoxyphenylacetyl-CoA isomerase (oxepin-CoA forming), encoded by WP_015441569.1.
- 2-oxepin-2(3H)-ylideneacetyl-CoA + 2 H2O + NADP+ → 3-oxo-5,6-dehydrosuberyl-CoA + 2 H+ + NADPH in the cytosol. Oxepin-CoA hydrolase/ 3-oxo-5,6-dehydrosuberyl-CoA semialdehyde dehydrogenase (NADP+), encoded by WP_015440986.1.
- 3-oxo-5,6-dehydrosuberyl-CoA + CoA → 2,3-dehydroadipyl-CoA + Acetyl-CoA in the cytosol. 3-oxo-5,6-dehydrosuberyl-CoA thiolase (EC 2.3.1.223), encoded by WP_015441569.1 and WP_041298576.1.
- 2,3-dehydroadipyl-CoA + H2O ⇌ (3S)-3-Hydroxyadipyl-CoA in the cytosol. 2,3-dehydroadipyl-CoA hydratase (EC 4.2.1.17), encoded by WP_015440640.1 or WP_051071515.1.
- (3S)-3-Hydroxyadipyl-CoA + NAD+ ⇌ H+ + NADH + 3-Oxoadipyl-CoA in the cytosol. 3-hydroxyadipyl-CoA dehydrogenase (NAD+) (EC 1.1.1.35), no gene assigned.
- 2-Phosphoglycolate + H2O → Glycolate + Phosphate in the cytosol. Phosphoglycolate phosphatase (EC 3.1.3.18), encoded by WP_015442888.1.
- Glycolate + Ubiquinone-8 → Glyoxylate + Ubiquinol-8 in the cytosol. Glycolate oxidase, encoded by WP_083908429.1 or (WP_015442199.1 and WP_051071432.1) or (WP_015442194.1 and WP_015442199.1 and WP_051071432.1).
- Glycolate + Menaquinone 8 → Glyoxylate + Menaquinol 8 in the cytosol. Glycolate oxidase, encoded by WP_083908429.1 or (WP_015442199.1 and WP_051071432.1) or (WP_015442194.1 and WP_015442199.1 and WP_051071432.1).
- 2-Demethylmenaquinone 8 + Glycolate → 2-Demethylmenaquinol 8 + Glyoxylate in the cytosol. Glycolate oxidase, encoded by WP_083908429.1 or (WP_015442199.1 and WP_051071432.1) or (WP_015442194.1 and WP_015442199.1 and WP_051071432.1).
- D-Mannose 1-phosphate ⇌ D-Mannose 6-phosphate in the cytosol. Phosphomannomutase (EC 5.4.2.8), encoded by WP_015440443.1 or WP_015440673.1 or WP_015442410.1 or WP_015442424.1.
- H2O + D-Mannose 6-phosphate → D-Mannose + Phosphate in the cytosol. Mannose 6-phosphate phosphatase, encoded by WP_015442046.1.
- ATP + D-Mannose → ADP + H+ + D-Mannose 6-phosphate in the cytosol. Hexokinase (D-mannose:ATP) (EC 2.7.1.7), encoded by WP_015441478.1.
- 2-Deoxy-D-ribose 1-phosphate ⇌ 2-Deoxy-D-ribose 5-phosphate in the cytosol. Phosphopentomutase 2 (deoxyribose) (EC 5.4.2.7), no gene assigned.
- 2-Deoxy-D-ribose 5-phosphate → Acetaldehyde + Glyceraldehyde 3-phosphate in the cytosol. Deoxyribose-phosphate aldolase (EC 4.1.2.4), encoded by WP_015441857.1.
- H2O + Sucrose → D-Fructose + D-Glucose in the cytosol. Sucrose hydrolyzing enzyme (EC 3.2.1.48), no gene assigned.
- 2-Oxoglutarate + O2 + Taurine → Aminoacetaldehyde + CO2 + H+ + Sulfite + Succinate in the cytosol. Taurine dioxygenase (EC 1.14.11.17), encoded by WP_015439630.1.
- H2O + Uridine → D-Ribose + Uracil in the cytosol. Uridine hydrolase (EC 3.2.2.3), encoded by WP_015440612.1.
- D-Xylose ⇌ D-Xylulose in the cytosol. Xylose isomerase (EC 5.3.1.5), encoded by WP_015442731.1.
- ATP + D-Xylulose → ADP + H+ + D-Xylulose 5-phosphate in the cytosol. Xylulokinase (EC 2.7.1.17), encoded by WP_015441571.1 or WP_015443574.1 or WP_015443580.1.
- ATP + L-Xylulose → ADP + H+ + L-Xylulose 5-phosphate in the cytosol. L-xylulokinase (EC 2.7.1.53), encoded by WP_015443580.1.
- L-Xylulose 5-phosphate → L-Ribulose 5-phosphate in the cytosol. L-xylulose 5-phosphate 3-epimerase (EC 5.1.3.22), no gene assigned.
- ATP + CoA + Propionate (n-C3:0) → ADP + Phosphate + Propanoyl-CoA in the cytosol. Acetate-CoA ligase (ADP-forming) (EC 6.2.1.13), encoded by WP_041299131.1.
- Phosphate + Propanoyl-CoA → CoA + Propanoyl phosphate in the cytosol. Phosphate acetyltransferase (EC 2.3.1.8), no gene assigned.
- ADP + Propanoyl phosphate ⇌ ATP + Propionate (n-C3:0) in the cytosol. Propionate kinase (EC 2.7.2.15), encoded by WP_083908259.1.

Genes: WP_083908407.1, WP_015443671.1, WP_041299131.1, WP_015443060.1, WP_015442720.1, WP_015440223.1, WP_083908442.1, WP_015439701.1, WP_015440507.1, WP_015441538.1, WP_015442953.1, WP_015443831.1, WP_051071355.1, WP_083908387.1, WP_015440612.1, WP_015440640.1, WP_051071515.1, WP_051071303.1, WP_015441857.1, WP_015440954.1, WP_015443529.1, WP_015441056.1, WP_015441859.1, WP_051071376.1, WP_015440780.1, WP_015442725.1, WP_041298392.1, WP_083908429.1, WP_015442199.1, WP_051071432.1, WP_015442194.1, WP_015441482.1, WP_015442736.1, WP_015441478.1, WP_015439864.1, WP_051071266.1, WP_083908213.1, WP_015440831.1, WP_015443004.1, WP_083908343.1, WP_015439801.1, WP_015441264.1, WP_015442302.1, WP_083908161.1, WP_015442574.1, WP_015441899.1, WP_015443375.1, WP_015442458.1, WP_051071492.1, WP_015442046.1, WP_041300326.1, WP_015441291.1, WP_083908506.1, WP_015440986.1, WP_015441569.1, WP_041298576.1, WP_015442888.1, WP_015440443.1, WP_015440673.1, WP_015442410.1, WP_015442424.1, WP_083908259.1, WP_015442148.1, WP_015443593.1, WP_015442361.1, WP_015443580.1, WP_015443578.1, WP_015439630.1, WP_015441119.1, WP_015441060.1, WP_015441004.1, WP_015441025.1, WP_015441779.1, WP_015442084.1, WP_015442423.1, WP_015442586.1, WP_083908473.1, WP_015440647.1, WP_015442731.1, WP_015441571.1, WP_015443574.1